NAD biosynthesis in Rubripirellula lacrimiformis K22.7

Genome GCF_007741535.1 (Planctomycetota); 6 of 9 orthologous groups present.

- NadB, Aspartate oxidase (COG0029; EC 1.4.3.16): K227x_RS10715 (WP_145169485.1, 557 aa)
- NadA, Quinolinate synthase (COG0379; EC 2.5.1.72): K227x_RS21430 (WP_145178246.1, 371 aa)
- NadC, Nicotinate-nucleotide pyrophosphorylase (COG0157; EC 2.4.2.19): K227x_RS06210 (WP_145168729.1, 310 aa)
- NadD, Nicotinate mononucleotide adenylyltransferase (COG1057; EC 2.7.7.18): K227x_RS03840 (WP_145168146.1, 204 aa)
- NadE, NAD+ synthase (COG0171; EC 6.3.1.5): K227x_RS19330 (WP_145172079.1, 670 aa)
- PncC, Nicotinamide mononucleotide deamidase (COG1546; EC 3.5.1.42): K227x_RS17340 (WP_145171434.1, 159 aa)
Not found in this genome: PncB (COG1488), NadR (COG1056), NadR3 (COG3172)
